Organism: Marinomonas spartinae. Proteins placed by automatic annotation (unreviewed entries).

Sub-pathway: glycolate from 2-phosphoglycolate
Step 1 of 1: phosphoglycolate phosphatase (EC 3.1.3.18). Genes: gph_2 (MSP8886_01026, A0A1A8T824)
  2-phosphoglycolate + H2O = glycolate + phosphate [RHEA:14369]

Pathway: glycolate biosynthesis (organic acid metabolism) in Marinomonas spartinae.
